L-arabinan degradation in Phanerochaete carnosa HHB-10118-sp

Class: Glycan metabolism. Proteins placed by automatic annotation (unreviewed entries).

Other members. Genes: PHACADRAFT_208092 (K5VZC4), PHACADRAFT_192563 (K5W0R8), PHACADRAFT_90334 (K5WFY2)
